Pentose phosphate pathway in Labedaea rhizosphaerae

Class: Carbohydrate degradation. Proteins placed by automatic annotation (unreviewed entries).

Sub-pathway: D-glyceraldehyde 3-phosphate and beta-D-fructose 6-phosphate from D-ribose 5-phosphate and D-xylulose 5-phosphate (non-oxidative stage)
Step 2 of 3: transaldolase (EC 2.2.1.2). Genes: tal (EV186_102982, A0A4R6SH50)
  D-sedoheptulose 7-phosphate + D-glyceraldehyde 3-phosphate = D-erythrose 4-phosphate + beta-D-fructose 6-phosphate [RHEA:17053]

Sub-pathway: D-ribulose 5-phosphate from D-glucose 6-phosphate (oxidative stage)
Step 1 of 3: glucose-6-phosphate dehydrogenase (NADP(+)) (EC 1.1.1.49); glucose-6-phosphate dehydrogenase [NAD(P)(+)] (EC 1.1.1.363). Genes: zwf (EV186_102984, A0A4R6SHM4)
  D-glucose 6-phosphate + NADP(+) = 6-phospho-D-glucono-1,5-lactone + NADPH + H(+) [RHEA:15841]
Step 2 of 3: 6-phosphogluconolactonase (EC 3.1.1.31). Genes: pgl (EV186_102986, A0A4R6SJK6)
  6-phospho-D-glucono-1,5-lactone + H2O = 6-phospho-D-gluconate + H(+) [RHEA:12556]
Step 3 of 3: phosphogluconate dehydrogenase (NADP(+)-dependent, decarboxylating) (EC 1.1.1.44). Genes: EV186_103826 (A0A4R6SCP5)
  6-phospho-D-gluconate + NADP(+) = D-ribulose 5-phosphate + CO2 + NADPH [RHEA:10116]
